phaeogem Aureococcus anophagefferens: fatty acid beta-oxidation II (peroxisome)
Organism: Aureococcus anophagefferens
5 reactions and 32 genes.

1. 2,3,4-saturated fatty acyl-CoA synthetase
   a 2,3,4-saturated fatty acid + CoA + ATP => a 2,3,4-saturated fatty acyl CoA + diphosphate + AMP  (cytosol)
   Genes: (EGB10764 and EGB07174) or (EGB07284) or (EGB05917) or (EGB05536) or (EGB02998 and EGB10668) or (EGB08470 and EGB07284)

2. acyl-CoA oxidase
   a 2,3,4-saturated fatty acyl CoA + dioxygen => a (2E)-2-enoyl-CoA + hydrogen peroxide  (cytosol)
   Genes: (EGB08535 and EGB10665) or (EGB09695) or (EGB10607 and EGB03886)

3. (3S)-3-hydroxyacyl-CoA hydro-lyase
   a (2E)-2-enoyl-CoA + H2O => a 2,3,4-saturated (3S)-3-hydroxyacyl-CoA  (cytosol)
   Genes: (EGB08693) or (EGB12550) or (EGB08265) or (EGB07797) or (EGB09950) or (EGB05338 and EGB02766) or (EGB06250) or (EGB01906 and EGB08560) or (EGB04285) or (EGB09477) or (EGB09779)

4. (S)-3-hydroxyacyl-CoA:NAD+ oxidoreductase
   a 2,3,4-saturated (3S)-3-hydroxyacyl-CoA + NAD+ => a 2,3,4-saturated 3-oxoacyl-CoA + NADH + H+  (cytosol)
   Genes: (EGB08693) or (EGB12550) or (EGB09950) or (EGB05338 and EGB02766) or (EGB10726) or (EGB03732 and EGB05760) or (EGB04285) or (EGB02536) or (EGB10844) or (EGB09779)

5. 2-methylacetoacetyl-CoA thiolase [misleading]
   a 2,3,4-saturated 3-oxoacyl-CoA + CoA => a 2,3,4-saturated fatty acyl CoA + acetyl-CoA  (cytosol)
   Genes: (EGB08693) or (EGB12550) or (EGB09779) or (EGB10089)